# RNA biosynthesis > organelle machinery > RNA polymerase activities > plastid-encoded RNA polymerase (PEP) complex > essential co-factor components > component PAP1/TAC3

Organism: Lactuca sativa
Source: MapMan bin assignment (PLAZA 5.0)

Genes assigned to this bin (1):
- Lsat_1_v5_gn_2_16580

Identifier: 15.6.1.2.2.1
Parent bin: RNA biosynthesis > organelle machinery > RNA polymerase activities > plastid-encoded RNA polymerase (PEP) complex > essential co-factor components
